Solute transport > primary active transport > V-type ATPase complex > peripheral V1 subcomplex > subunit B
Quercus lobata, MapMan bin assignment (PLAZA 5.0)

Identifier: 24.1.1.2.2
Parent bin: Solute transport > primary active transport > V-type ATPase complex > peripheral V1 subcomplex

Genes assigned to this bin (1):
- LOC115968299 (V-type proton ATPase subunit B 2)
